1776385.3 (emmamglass/ProbioticsAndWomensHealth): One carbon pool by folate
Organism: Clostridium massiliodielmoense
14 reactions and 10 genes.
The model file names no subsystems; reactions are grouped by the subsystem or pathway that their identifiers have in BiGG, VMH, KEGG or MetaCyc, so a group may be only a fragment of its pathway.
Identifiers like abi:Aboo_1135 are KEGG genes, often of other species, which seem to stand in for this genome's matching genes.

- 5-Formyltetrahydrofolate + L-Glutamate => N-Formyl-L-glutamate + H+ + Tetrahydrofolate in the cytosol. 5-Formyltetrahydrofolate:L-glutamate N-formiminotransferase (EC 2.1.2.5), encoded by abi:Aboo_1135.
- Formate + ATP + Tetrahydrofolate <=> 10-Formyltetrahydrofolate + ADP + Phosphate in the cytosol. Formate--Tetrahydrofolate Ligase (EC 6.3.4.3), encoded by cno:NT01CX_1042 or asac:ATHSA_0965.
- L-Methionyl-tRNA + 10-Formyltetrahydrofolate <=> N-Formylmethionyl-tRNA + H+ + Tetrahydrofolate in the cytosol. 10-Formyltetrahydrofolate:L-methionyl-tRNA N-formyltransferase (EC 2.1.2.9), encoded by esi:Exig_1926 or exm:U719_10860 or cno:NT01CX_2244.
- 2 H+ + Tetrahydrofolate + N-Formyl-GAR <=> 5-10-Methenyltetrahydrofolate + GAR + H2O in the cytosol. N2-Formyl-N1-(5-phospho-D-ribosyl)glycinamide formyltransferase (EC 2.1.2.2), encoded by cno:NT01CX_2420.
- H+ + 10-Formyltetrahydrofolate <=> H2O + 5-10-Methenyltetrahydrofolate in the cytosol. Methenyltetrahydrofolate Cyclohydrolase (EC 3.5.4.9), encoded by cno:NT01CX_1979.
- NADPH + 5-10-Methenyltetrahydrofolate <=> NADP + 5-10-Methylenetetrahydrofolate in the cytosol. Methylenetetrahydrofolate Dehydrogenase (Nadp+) (EC 1.5.1.5), encoded by cno:NT01CX_1979.
- 5-Formiminotetrahydrofolate + 2 H+ <=> NH3 + 5-10-Methenyltetrahydrofolate in the cytosol. 5-Formiminotetrahydrofolate ammonia-lyase (cyclizing) (EC 4.3.1.4), encoded by abi:Aboo_1135.
- Folate + 2 NADPH + 2 H+ <=> 2 NADP + Tetrahydrofolate in the cytosol. 5,6,7,8-Tetrahydrofolate:Nadp+ Oxidoreductase (EC 1.5.1.3), encoded by cbn:CbC4_0324.
- NADP + Tetrahydrofolate <=> NADPH + H+ + Dihydrofolate in the cytosol. 5,6,7,8-tetrahydrofolate:NADP+ oxidoreductase (EC 1.5.1.3), encoded by cbn:CbC4_0324.
- NAD + Dihydrofolate <=> NADH + H+ + Folate in the cytosol. Dihydrofolate:NAD+ oxidoreductase (EC 1.5.1.3), encoded by cbn:CbC4_0324.
- 2 NAD + Tetrahydrofolate <=> 2 NADH + 2 H+ + Folate in the cytosol. 5,6,7,8-Tetrahydrofolate:NAD+ oxidoreductase (EC 1.5.1.3), encoded by cbn:CbC4_0324.
- NADP + Dihydrofolate <=> NADPH + H+ + Folate in the cytosol. Dihydrofolate:NADP+ oxidoreductase (EC 1.5.1.3), encoded by cbn:CbC4_0324.
- NADH + H+ + Dihydrofolate <=> NAD + Tetrahydrofolate in the cytosol. 5,6,7,8-Tetrahydrofolate:NAD+ oxidoreductase (EC 1.5.1.3), encoded by cbn:CbC4_0324.
- ATP + 5-Formyltetrahydrofolate => ADP + Phosphate + 5-10-Methenyltetrahydrofolate in the cytosol. 5-Formyltetrahydrofolate Cyclo-Ligase (EC 6.3.3.2), encoded by cno:NT01CX_1657.